# Fatty acid degradation - Flavobacterium humidisoli
KEGG pathway fhu00071
Organism: Flavobacterium humidisoli (Prokaryotes > Bacteria > Bacteroidota > Flavobacterium)
The steps and any description are KEGG's general ones. This genome's genes are matched to them by orthology.
Class: Metabolism > Lipid metabolism

## beta-Oxidation (module M00087, partly present)
1. Palmitoyl-CoA => trans-Hexadec-2-enoyl-CoA. Palmitoyl-CoA + FAD <=> trans-Hexadec-2-enoyl-CoA + FADH2 (R01279, EC 1.3.3.6). Catalysed by acyl-CoA oxidase: M0M44_15345.
2. trans-Hexadec-2-enoyl-CoA <=> (S)-3-Hydroxyhexadecanoyl-CoA. Reaction R04738. No gene is listed for this step.
3. (S)-3-Hydroxyhexadecanoyl-CoA <=> 3-Oxopalmitoyl-CoA. (S)-3-Hydroxyhexadecanoyl-CoA + NAD+ <=> 3-Oxopalmitoyl-CoA + NADH + H+ (R04737, EC 1.1.1.35). Catalysed by 3-hydroxyacyl-CoA dehydrogenase: M0M44_22105.
4. 3-Oxopalmitoyl-CoA <=> Tetradecanoyl-CoA + Acetyl-CoA. Tetradecanoyl-CoA + Acetyl-CoA <=> CoA + 3-Oxopalmitoyl-CoA (R03991, EC 2.3.1.16). Catalysed by acetyl-CoA acyltransferase: M0M44_22110.
5. Tetradecanoyl-CoA => trans-Tetradec-2-enoyl-CoA. Tetradecanoyl-CoA + FAD <=> trans-Tetradec-2-enoyl-CoA + FADH2 (R03990, EC 1.3.3.6). Catalysed by acyl-CoA oxidase: M0M44_15345.
6. trans-Tetradec-2-enoyl-CoA <=> (S)-3-Hydroxytetradecanoyl-CoA. Reaction R04740. No gene is listed for this step.
7. (S)-3-Hydroxytetradecanoyl-CoA <=> 3-Oxotetradecanoyl-CoA. (S)-3-Hydroxytetradecanoyl-CoA + NAD+ <=> 3-Oxotetradecanoyl-CoA + NADH (R04739, EC 1.1.1.35). Catalysed by 3-hydroxyacyl-CoA dehydrogenase: M0M44_22105.
8. 3-Oxotetradecanoyl-CoA <=> Lauroyl-CoA + Acetyl-CoA. Lauroyl-CoA + Acetyl-CoA <=> CoA + 3-Oxotetradecanoyl-CoA (R03858, EC 2.3.1.16). Catalysed by acetyl-CoA acyltransferase: M0M44_22110.
9. Lauroyl-CoA => 2-trans-Dodecenoyl-CoA. Lauroyl-CoA + FAD <=> 2-trans-Dodecenoyl-CoA + FADH2 (R03857, EC 1.3.3.6). Catalysed by acyl-CoA oxidase: M0M44_15345.
10. 2-trans-Dodecenoyl-CoA <=> (S)-3-Hydroxydodecanoyl-CoA. Reaction R04170. No gene is listed for this step.
11. (S)-3-Hydroxydodecanoyl-CoA <=> 3-Oxododecanoyl-CoA. (S)-3-Hydroxydodecanoyl-CoA + NAD+ <=> 3-Oxododecanoyl-CoA + NADH + H+ (R04741, EC 1.1.1.35). Catalysed by 3-hydroxyacyl-CoA dehydrogenase: M0M44_22105.
12. 3-Oxododecanoyl-CoA <=> Decanoyl-CoA + Acetyl-CoA. Decanoyl-CoA + Acetyl-CoA <=> CoA + 3-Oxododecanoyl-CoA (R04742, EC 2.3.1.16). Catalysed by acetyl-CoA acyltransferase: M0M44_22110.
13. Decanoyl-CoA => trans-Dec-2-enoyl-CoA. Decanoyl-CoA + FAD <=> trans-Dec-2-enoyl-CoA + FADH2 (R04754, EC 1.3.3.6). Catalysed by acyl-CoA oxidase: M0M44_15345.
14. trans-Dec-2-enoyl-CoA <=> (S)-Hydroxydecanoyl-CoA. Reaction R04744. No gene is listed for this step.
15. (S)-Hydroxydecanoyl-CoA <=> 3-Oxodecanoyl-CoA. (S)-Hydroxydecanoyl-CoA + NAD+ <=> 3-Oxodecanoyl-CoA + NADH + H+ (R04743, EC 1.1.1.35). Catalysed by 3-hydroxyacyl-CoA dehydrogenase: M0M44_22105.
16. 3-Oxodecanoyl-CoA <=> Octanoyl-CoA + Acetyl-CoA. Octanoyl-CoA + Acetyl-CoA <=> CoA + 3-Oxodecanoyl-CoA (R03778, EC 2.3.1.16). Catalysed by acetyl-CoA acyltransferase: M0M44_22110.
17. Octanoyl-CoA => trans-Oct-2-enoyl-CoA. Octanoyl-CoA + FAD <=> trans-Oct-2-enoyl-CoA + FADH2 (R03777, EC 1.3.3.6). Catalysed by acyl-CoA oxidase: M0M44_15345.
18. trans-Oct-2-enoyl-CoA <=> (S)-3-Hydroxyoctanoyl-CoA. Reaction R04746. No gene is listed for this step.
19. (S)-3-Hydroxyoctanoyl-CoA <=> 3-Oxooctanoyl-CoA. (S)-3-Hydroxyoctanoyl-CoA + NAD+ <=> 3-Oxooctanoyl-CoA + NADH + H+ (R04745, EC 1.1.1.35). Catalysed by 3-hydroxyacyl-CoA dehydrogenase: M0M44_22105.
20. 3-Oxooctanoyl-CoA <=> Hexanoyl-CoA + Acetyl-CoA. Hexanoyl-CoA + Acetyl-CoA <=> CoA + 3-Oxooctanoyl-CoA (R04747, EC 2.3.1.16). Catalysed by acetyl-CoA acyltransferase: M0M44_22110.
21. Hexanoyl-CoA => trans-Hex-2-enoyl-CoA. Hexanoyl-CoA + FAD <=> trans-Hex-2-enoyl-CoA + FADH2 (R04751, EC 1.3.3.6). Catalysed by acyl-CoA oxidase: M0M44_15345.
22. trans-Hex-2-enoyl-CoA <=> (S)-Hydroxyhexanoyl-CoA. Reaction R04749. No gene is listed for this step.
23. (S)-Hydroxyhexanoyl-CoA <=> 3-Oxohexanoyl-CoA. (S)-Hydroxyhexanoyl-CoA + NAD+ <=> 3-Oxohexanoyl-CoA + NADH + H+ (R04748, EC 1.1.1.35). Catalysed by 3-hydroxyacyl-CoA dehydrogenase: M0M44_22105.
24. 3-Oxohexanoyl-CoA <=> Butanoyl-CoA + Acetyl-CoA. Acetyl-CoA + Butanoyl-CoA <=> CoA + 3-Oxohexanoyl-CoA (R01177, EC 2.3.1.16, 2.3.1.9). Catalysed by acetyl-CoA C-acetyltransferase: M0M44_15635, M0M44_21400; acetyl-CoA acyltransferase: M0M44_22110.
25. Butanoyl-CoA => Crotonoyl-CoA. Butanoyl-CoA + FAD <=> FADH2 + Crotonoyl-CoA (R01175, EC 1.3.3.6). Catalysed by acyl-CoA oxidase: M0M44_15345.
26. Crotonoyl-CoA <=> (S)-3-Hydroxybutanoyl-CoA. Reaction R03026. No gene is listed for this step.
27. (S)-3-Hydroxybutanoyl-CoA <=> Acetoacetyl-CoA. (S)-3-Hydroxybutanoyl-CoA + NAD+ <=> Acetoacetyl-CoA + NADH + H+ (R01975, EC 1.1.1.35). Catalysed by 3-hydroxyacyl-CoA dehydrogenase: M0M44_22105.
28. Acetoacetyl-CoA <=> Acetyl-CoA. 2 Acetyl-CoA <=> CoA + Acetoacetyl-CoA (R00238, EC 2.3.1.16, 2.3.1.9). Catalysed by acetyl-CoA C-acetyltransferase: M0M44_15635, M0M44_21400; acetyl-CoA acyltransferase: M0M44_22110.

## Further reactions
  Hexadecanoic acid <=> Palmitoyl-CoA. ATP + Hexadecanoic acid + CoA <=> AMP + Palmitoyl-CoA + Diphosphate (R01280, EC 6.2.1.3). Catalysed by long-chain-fatty-acid---CoA ligase: M0M44_21960.
  Glutaryl-CoA => Crotonoyl-CoA. Glutaryl-CoA + FAD <=> FADH2 + Crotonoyl-CoA + CO2 (R02487, EC 1.3.8.6). Catalysed by glutaryl-CoA dehydrogenase: M0M44_06655.
  Primary alcohol <=> Aldehyde. Primary alcohol + NAD+ <=> Aldehyde + NADH + H+ (R00623, EC 1.1.1.1). Catalysed by alcohol dehydrogenase, propanol-preferring: adhP (M0M44_16885), M0M44_18495.
  Aldehyde <=> Fatty acid. Aldehyde + NAD+ + H2O <=> Fatty acid + NADH + H+ (R00631, EC 1.2.1.3). Catalysed by aldehyde dehydrogenase (NAD+): M0M44_08405, M0M44_21900.

## Modules complete in this genome
  beta-Oxidation, acyl-CoA synthesis (M00086)
